Organism: Kluyveromyces lactis NRRL Y-1140. Proteins placed by automatic annotation (unreviewed entries).

Member: tRNA carboxymethyluridine synthase (EC 2.3.1.311). Genes: KLLA0_E23937g (Q6CM09)
  uridine(34) in tRNA + acetyl-CoA + S-adenosyl-L-methionine + H2O = 5-(carboxymethyl)uridine(34) in tRNA + 5'-deoxyadenosine + L-methionine + CoA + 2 H(+) [RHEA:61020]
Other members. Genes: KLLA0_F22000g (Q6CJ27), KLLA0_E24355g (Q6CLZ1), KLLA0_E05237g (Q6CPF8), KLLA0_A09493g (Q6CXC4)

Pathway: 5-methoxycarbonylmethyl-2-thiouridine-tRNA biosynthesis (trna modification) in Kluyveromyces lactis NRRL Y-1140.
